Organism: Citrus clementina
Source: MapMan bin assignment (PLAZA 5.0)

Genes assigned to this bin (2):
- LOC18052896 (vacuolar iron transporter 1)
- LOC18052897 (vacuolar iron transporter 1)

MapMan bin: Solute transport > carrier-mediated transport > VIT family > metal cation transporter (VIT)
Identifier: 24.2.12.1
Parent bin: Solute transport > carrier-mediated transport > VIT family
